A KEGG organism pathway
Organism: Silene latifolia (white campion) (Eukaryotes > Plants > Eudicots > Pink family)
The steps and any description are KEGG's general ones. This genome's genes are matched to them by orthology.
Only part of this genome's gene assignments is listed here.

## Interactions and regulation (reference wiring, genes placed by orthology)
* Key: -> activation, -| inhibition, => induced expression, =| repressed expression, --- binding, -+- dissociation, ..> indirect effect, -/- lost interaction, ... state change.
* Indole-3-acetate is linked to 141596036 [TIR1]/141657508 [TIR1]/141599142 [AFB2_3] and the complex of 141594653 [TMK]/141612524 [TMK] + 141592259 [ABP] (relation type not given)
* 141596036 [TIR1]/141657508 [TIR1]/141599142 [AFB2_3] -| 141595885 [IAA] group (141595885 [IAA], 141606037 [IAA], 141611120 [IAA], 141619560 [IAA], 141653052 [IAA]) (ubiquitination)
* 141594653 [TMK]/141612524 [TMK] -> 141595885 [IAA] group (phosphorylation)
* 141594653 [TMK]/141612524 [TMK] -| 141598608 [TAA1]; 141585811 [PP2C] group (141585811 [PP2C], 141606449 [PP2C], 141617063 [PP2C], 141657906 [PP2C]) (phosphorylation)
* 141606123 [ARR-B] => 141605636 [ARR-A]/141657301 [ARR-A]
* Gibberellin A1/Gibberellin A4 is linked to 141647771 [GID1] (relation type not given)
* 141647771 [GID1] -> 141643900 [DELLA]
* 141643900 [DELLA] -+- 141638942 [PIF3]
* 141657534 [GID2] -| 141643900 [DELLA] (ubiquitination)
* Abscisate is linked to 141586157 [PYL] group (141586157 [PYL], 141586971 [PYL], 141590677 [PYL], 141605180 [PYL], 141627205 [PYL], 141647943 [PYL]) (relation type not given)
* 141586157 [PYL] group -| 141585811 [PP2C] group
* 141585811 [PP2C] group -| 141599046 [SNRK2] group (141599046 [SNRK2], 141619723 [SNRK2], 141619807 [SNRK2], 141619823 [SNRK2]) (dephosphorylation)
* Brassinolide is linked to 141623307 [BRI1] (relation type not given)
* 141618859 [MPK6] -> 141605484 [EIN2] (indirect effect)
* 141597126 [JAZ] -+- 141593061 [MYC2]
* 141623264 [TGA] => 141589864 [PR1]
* 141586197 [CPK] group (141586197 [CPK], 141586447 [CPK], 141606309 [CPK], 141606517 [CPK], 141611650 [CPK], 141622376 [CPK], 141639281 [CPK], 141646628 [CPK], 141657222 [CPK], 141657790 [CPK]) -> 141611859 [glnA] (phosphorylation)

## Genes
* 141594653: receptor-like kinase TMK3 [K00924; EC 2.7.11.1]
* 141612524: receptor-like kinase TMK4 [K00924; EC 2.7.11.1]
* 141611859: glutamine synthetase cytosolic isozyme [K01915; EC 6.3.1.2]
* 141638942: transcription factor PIF3-like isoform X1 [K12126]
* 141586197: CDPK-related kinase 3 [K13412; EC 2.7.11.1]
* 141586447: calcium-dependent protein kinase 29-like [K13412; EC 2.7.11.1]
* 141606309: calcium-dependent protein kinase 24-like [K13412; EC 2.7.11.1]
* 141606517: calcium-dependent protein kinase 26-like [K13412; EC 2.7.11.1]
* 141611650: calcium-dependent protein kinase 26-like [K13412; EC 2.7.11.1]
* 141622376: calcium-dependent protein kinase 18-like isoform X1 [K13412; EC 2.7.11.1]
* 141639281: CDPK-related kinase 5-like isoform X1 [K13412; EC 2.7.11.1]
* 141646628: calcium-dependent protein kinase 2-like [K13412; EC 2.7.11.1]
* 141657222: calcium-dependent protein kinase 32 [K13412; EC 2.7.11.1]
* 141657790: calcium-dependent protein kinase 17-like [K13412; EC 2.7.11.1]
* 141623307: systemin receptor SR160-like [K13415; EC 2.7.10.1, 2.7.11.1]
* 141593061: transcription factor MYC1-like [K13422]
* 141589864: pathogenesis-related protein 1-like [K13449]
* 141597126: protein TIFY 10a-like [K13464]
* 141623264: transcription factor TGA4-like [K14431]
* 141595885: auxin-responsive protein IAA28-like [K14484]
* 141606037: auxin-induced protein 22D-like [K14484]
* 141611120: auxin-responsive protein IAA18-like [K14484]
* 141619560: auxin-responsive protein IAA16-like [K14484]
* 141653052: auxin-induced protein 22D-like [K14484]
* 141596036: protein TRANSPORT INHIBITOR RESPONSE 1-like [K14485]
* 141657508: protein TRANSPORT INHIBITOR RESPONSE 1-like [K14485]
* 141610556: putative indole-3-acetic acid-amido synthetase GH3.1 [K14487]
* 141622650: indole-3-acetic acid-amido synthetase GH3.4-like [K14487]
* 141643518: putative indole-3-acetic acid-amido synthetase GH3.1 [K14487]
* 141599390: auxin-induced protein 15A-like [K14488]
* 141599392: auxin-responsive protein SAUR21-like [K14488]
* 141607264: indole-3-acetic acid-induced protein ARG7-like [K14488]
* 141613891: uncharacterized protein LOC141613891 [K14488]
* 141623442: auxin-responsive protein SAUR23-like [K14488]
* 141646359: auxin-responsive protein SAUR66-like [K14488]
* 141646363: auxin-responsive protein SAUR62-like [K14488]
* 141646373: auxin-responsive protein SAUR66-like [K14488]
* 141648452: auxin-responsive protein SAUR21-like [K14488]
* 141649828: auxin-responsive protein SAUR68-like [K14488]
* 141649840: auxin-responsive protein SAUR64-like [K14488]
* 141649842: auxin-responsive protein SAUR66-like [K14488]
* 141649843: auxin-responsive protein SAUR66-like [K14488]
* 141649861: auxin-responsive protein SAUR67-like [K14488]
* 141649862: auxin-responsive protein SAUR64-like [K14488]
* 141606123: two-component response regulator ORR24-like [K14491]
* 141605636: two-component response regulator ARR9-like [K14492]
* 141657301: two-component response regulator ORR3 [K14492]
* 141647771: gibberellin receptor GID1B-like [K14493; EC 3.-.-.-]
* 141643900: DELLA protein [K14494]
* 141657534: F-box protein GID2 [K14495]
* 141586157: abscisic acid receptor PYL9-like [K14496]
* 141586971: abscisic acid receptor PYL4-like [K14496]
* 141590677: abscisic acid receptor PYL12-like [K14496]
* 141605180: abscisic acid receptor PYL8-like [K14496]
* 141627205: abscisic acid receptor PYL4-like [K14496]
* 141647943: abscisic acid receptor PYL2-like [K14496]
* 141585811: protein phosphatase 2C 51-like [K14497; EC 3.1.3.16]
* 141606449: putative protein phosphatase 2C 8 [K14497; EC 3.1.3.16]
* 141617063: putative protein phosphatase 2C 24 [K14497; EC 3.1.3.16]
* 141657906: protein phosphatase 2C 37-like [K14497; EC 3.1.3.16]
* 141599046: serine/threonine-protein kinase SRK2A-like [K14498; EC 2.7.11.1]
* 141619723: serine/threonine-protein kinase SAPK7-like [K14498; EC 2.7.11.1]
* 141619807: serine/threonine-protein kinase SRK2E [K14498; EC 2.7.11.1]
* 141619823: serine/threonine-protein kinase SAPK7-like [K14498; EC 2.7.11.1]
* 141618859: mitogen-activated protein kinase 6 [K14512; EC 2.7.11.24]
* 141605484: ethylene-insensitive protein 2.1-like isoform X1 [K14513]
* 141609512: ethylene-response factor C3-like [K14516]
* 141652061: ethylene-response factor C3-like [K14516]
* 141598608: tryptophan aminotransferase-related protein 1-like [K16903; EC 2.6.1.99]
* 141592259: auxin-binding protein [K27415]
* 141599142: protein auxin signaling F-box 2/3 [K27740]

The pathway described above: Plant hormone signal transduction - Silene latifolia (white campion)
KEGG pathway slaf04075
Class: Environmental Information Processing > Signal transduction
